Organism: Brochothrix thermosphacta. Proteins placed by automatic annotation (unreviewed entries).

Sub-pathway: prephenate from chorismate
Step 1 of 1: chorismate mutase (EC 5.4.99.5). Genes: aroH (CNY62_09860, A0A291BZZ2)
  chorismate = prephenate [RHEA:13897]

Pathway: prephenate biosynthesis (metabolic intermediate biosynthesis) in Brochothrix thermosphacta.
